Organism: Oryza sativa ssp. indica
Source: MapMan bin assignment (PLAZA 5.0)

Genes assigned to this bin (1):
- OsR498G0307254700.01

MapMan bin: Coenzyme metabolism > chlorophyll metabolism > chlorophyll biosynthesis > magnesium-chelatase complex > component CHLD
Identifier: 7.13.1.1.1
Parent bin: Coenzyme metabolism > chlorophyll metabolism > chlorophyll biosynthesis > magnesium-chelatase complex
